Photosynthesis > photophosphorylation > photosystem I > assembly and maintenance > assembly factor (PYG7)
Marchantia polymorpha, MapMan bin assignment (MapMan store resource 538)

Identifier: 1.1.4.3.5
Parent bin: Photosynthesis > photophosphorylation > photosystem I > assembly and maintenance

Genes assigned to this bin (1):
- mapoly0015s0041
